# FOXC1
Organism: Homo sapiens
Evidence: text mining, prediction, high-throughput screens or automatic expansion of pathway diagrams; not curated as such by hand
Identifier: Q12948
Protein name: Forkhead box protein C1

Text-mined or predicted regulation:
FOS (Protein c-Fos) induces transcription of FOXC1 [IntAct, DoRothEA confidence D; PMID 25303530]
GLI2 (Transcription activator GLI2) represses transcription of FOXC1 [GEREDB; PMID 19782461]
JUN (Transcription factor Jun) induces transcription of FOXC1 [IntAct, DoRothEA confidence D; PMID 25303530]
MEOX1 (Homeobox protein MOX-1) represses transcription of FOXC1 [GEREDB; PMID 19782461]
RARA (Retinoic acid receptor alpha) induces transcription of FOXC1 [IntAct, DoRothEA confidence D; PMID 25303530]
RARG (Retinoic acid receptor gamma) induces transcription of FOXC1 [IntAct, DoRothEA confidence D; PMID 25303530]
SMAD2 (SMAD family member 2) represses transcription of FOXC1 [GEREDB; PMID 19509472]
Transcription factors without a cited paper, each regulates transcription of FOXC1: CEBPA, CTCF, EGR1, ETS1, FOXP1, HNF4A, MITF, STAT1 [PAZAR, DoRothEA confidence D]; CTBP2, SUZ12 [ENCODE-proximal]; CXXC4 [ReMap, DoRothEA confidence D]; GATA2 [ARACNe-GTEx, PAZAR, DoRothEA confidence D]